Acarbose and validamycin biosynthesis - Candidatus Fluviicola riflensis
KEGG pathway flu00525
Organism: Candidatus Fluviicola riflensis (Prokaryotes > Bacteria > Bacteroidota > Fluviicola)
The steps and any description are KEGG's general ones. This genome's genes are matched to them by orthology.
Class: Metabolism > Biosynthesis of other secondary metabolites

Reactions
D-Glucose 1-phosphate => dTDP-glucose. dTTP + D-Glucose 1-phosphate <=> Diphosphate + dTDP-glucose (R02328, EC 2.7.7.24). Catalysed by glucose-1-phosphate thymidylyltransferase: rfbA (CHH17_14970), CHH17_19135.
dTDP-glucose => dTDP-4-oxo-6-deoxy-D-glucose. dTDP-glucose <=> dTDP-4-oxo-6-deoxy-D-glucose + H2O (R06513, EC 4.2.1.46). Catalysed by dTDP-glucose 4,6-dehydratase: CHH17_01440, rfbB (CHH17_01475).
